AGORA2 Anaerostipes hadrus ERR1022376: Tryptophan metabolism
Organism: Anaerostipes hadrus ERR1022376
10 reactions and 17 genes.

1. Acetyl Coenzyme A C-Acetyltransferase, EC 2.3.1.9
   2 Acetyl-CoA ⇌ Acetoacetyl-CoA + CoA  (cytosol)
   Genes: (ERR1022376.contigs.RAST.CDS.4801 or ERR1022376.contigs.RAST.CDS.1191) or (ERR1022376.contigs.RAST.CDS.1191 or ERR1022376.contigs.RAST.CDS.4801)
   Rhea 21039; KEGG R00238; MetaNetX MNXR95194

2. anthranilate synthase, EC 4.1.3.27
   chorismate + L-glutamine → anthranilate + L-glutamate + H+ + Pyruvate  (cytosol)
   Genes: (ERR1022376.contigs.RAST.CDS.4890 or ERR1022376.contigs.RAST.CDS.3079) and (ERR1022376.contigs.RAST.CDS.4891 or ERR1022376.contigs.RAST.CDS.5439)
   MetaNetX MNXR32743

3. anthranilate phosphoribosyltransferase, EC 2.4.2.18
   anthranilate + 5-Phospho-alpha-D-ribose 1-diphosphate → Diphosphate + N-(5-Phospho-D-ribosyl)anthranilate  (cytosol)
   Genes: ERR1022376.contigs.RAST.CDS.3078 or ERR1022376.contigs.RAST.CDS.4892
   MetaNetX MNXR68365

4. phosphoribosylanthranilate isomerase, EC 5.3.1.24
   N-(5-Phospho-D-ribosyl)anthranilate ⇌ 1-(2-Carboxyphenylamino)-1-deoxy-D-ribulose 5-phosphate  (cytosol)
   Genes: ERR1022376.contigs.RAST.CDS.4894 or ERR1022376.contigs.RAST.CDS.3076
   MetaNetX MNXR4422

5. indole-3-glycerol-phosphate synthase, EC 4.1.1.48
   1-(2-Carboxyphenylamino)-1-deoxy-D-ribulose 5-phosphate + H+ → C-(3-Indolyl)-glycerol 3-phosphate + CO2 + H2O  (cytosol)
   Genes: ERR1022376.contigs.RAST.CDS.4893 or ERR1022376.contigs.RAST.CDS.3077
   MetaNetX MNXR3091

6. tryptophan synthase (indoleglycerol phosphate), EC 4.2.1.20
   C-(3-Indolyl)-glycerol 3-phosphate + L-serine → Glyceraldehyde 3-phosphate + H2O + L-tryptophan  (cytosol)
   Genes: (ERR1022376.contigs.RAST.CDS.3075 or ERR1022376.contigs.RAST.CDS.3704 or ERR1022376.contigs.RAST.CDS.4895) and (ERR1022376.contigs.RAST.CDS.4896 or ERR1022376.contigs.RAST.CDS.3074)
   MetaNetX MNXR7565

7. (1S,2R)-1-C-(indol-3-yl)glycerol 3-phosphate, EC 4.2.1.20
   C-(3-Indolyl)-glycerol 3-phosphate ⇌ Glyceraldehyde 3-phosphate + Indole  (cytosol)
   Genes: (ERR1022376.contigs.RAST.CDS.4895 or ERR1022376.contigs.RAST.CDS.3704 or ERR1022376.contigs.RAST.CDS.3075) and (ERR1022376.contigs.RAST.CDS.4896 or ERR1022376.contigs.RAST.CDS.3074)
   MetaNetX MNXR9546

8. Tryptophanase (L-tryptophan), EC 4.1.99.1
   H2O + L-tryptophan ⇌ Indole + Ammonium + Pyruvate  (cytosol)
   MetaNetX MNXR84349

9. tryptophan synthase (indole), EC 4.2.1.122, 4.2.1.20
   Indole + L-serine → H2O + L-tryptophan  (cytosol)
   Genes: (ERR1022376.contigs.RAST.CDS.3075 or ERR1022376.contigs.RAST.CDS.4895 or ERR1022376.contigs.RAST.CDS.3704) and (ERR1022376.contigs.RAST.CDS.3074 or ERR1022376.contigs.RAST.CDS.4896)

10. anthranilate synthase 2, EC 4.1.3.27
   chorismate + Ammonium → anthranilate + H2O + H+ + Pyruvate  (cytosol)
   Genes: (ERR1022376.contigs.RAST.CDS.5439 or ERR1022376.contigs.RAST.CDS.4891) and (ERR1022376.contigs.RAST.CDS.3079 or ERR1022376.contigs.RAST.CDS.4890)
   MetaNetX MNXR81688